Pyridoxal 5'-phosphate salvage in Urechidicola croceus

Class: Cofactor metabolism. Proteins placed by automatic annotation (unreviewed entries).

Sub-pathway: pyridoxal 5'-phosphate from pyridoxine 5'-phosphate
Step 1 of 1: pyridoxal 5'-phosphate synthase (EC 1.4.3.5). Genes: pdxH (LPB138_06085, A0A1D8P6S1)
  pyridoxine 5'-phosphate + O2 = pyridoxal 5'-phosphate + H2O2 [RHEA:15149]
  pyridoxamine 5'-phosphate + O2 + H2O = pyridoxal 5'-phosphate + H2O2 + NH4(+) [RHEA:15817]
